# Non-alcoholic fatty liver disease - Pongo pygmaeus (Bornean orangutan)
KEGG pathway ppyg04932
Organism: Pongo pygmaeus (Bornean orangutan) (Eukaryotes > Animals > Mammals > Primates)
Derived from the reference map by orthology, which does not show that the pathway is active here.
Class: Human Diseases > Endocrine and metabolic disease

Interactions and regulation (reference wiring, genes placed by orthology)
Key: -> activation, -| inhibition, => induced expression, =| repressed expression, --- binding, -+- dissociation, ..> indirect effect, -/- lost interaction, ... state change.
TNF -> TNFRSF1A
TNFRSF1A -> NFKB1/RELA (indirect effect)
NFKB1/RELA => IL6
IL6 -> IL6R
IL6R => SOCS3 (indirect effect)
SOCS3 -| IRS1/IRS2
IRS1/IRS2 -> PIK3CD group (PIK3CD, PIK3CB, PIK3CA, PIK3R2, PIK3R1, PIK3R3)
PIK3CD group -> AKT1/AKT2/AKT3 (indirect effect)
AKT1/AKT2/AKT3 -| GSK3A/GSK3B (phosphorylation)
INS -> INSR/129044937 [INSR]
INSR/129044937 [INSR] -> IRS1/IRS2
LEP -> LEPR
LEPR -> PRKAA2 group (PRKAA2, PRKAA1, PRKAB1, PRKAB2, PRKAG1, PRKAG3, PRKAG2) (indirect effect)
D-Glucose -> MLXIP/MLX/MLXIPL
MLXIP/MLX/MLXIPL => PKLR
NR1H3 --- RXRA
the complex of NR1H3 + RXRA => SREBF1
ADIPOQ -> ADIPOR2/ADIPOR1
ADIPOQ -> PPARA (indirect effect)
ADIPOR2/ADIPOR1 -> PRKAA2 group (indirect effect)
PPARA --- RXRA
Fatty acid -> PPARA; CDC42; RAC1/129024652 [RAC1]; TNF; ERN1; EIF2AK3 (indirect effect)
Fatty acid -> FASLG
TNF -> MAPK10/MAPK9/MAPK8 (indirect effect)
MAPK10/MAPK9/MAPK8 -> ITCH (phosphorylation)
ITCH -> CASP8 (indirect effect)
CASP8 -> BID
BID -> CYCS group (CYCS, 129007456 [CYC], 129011544 [CYC], 129011861 [CYC], 129011906 [CYC], 129015902 [CYC], 129024929 [CYC], 129029732 [CYC], 129031577 [CYC], 129041719 [CYC], 129042709 [CYC], 129042841 [CYC], 129042854 [CYC]) (indirect effect)
CYCS group -> CASP3; CASP7 (indirect effect)
RAC1/129024652 [RAC1] -> MAP3K11
MAP3K11 -> MAPK10/MAPK9/MAPK8 (indirect effect)
MAPK10/MAPK9/MAPK8 -> FOS/JUN
CDC42 -> MAP3K11
EIF2AK3 phosphorylates EIF2S1
EIF2S1 -> ATF4/129014315 [ATF4]
ATF4/129014315 [ATF4] -> DDIT3
DDIT3 -> BCL2L11
BCL2L11 -> BAX
ERN1 -> TRAF2; XBP1
XBP1 => CEBPA
TRAF2 -> MAP3K5; IKBKB
MAP3K5 -> MAPK10/MAPK9/MAPK8
IKBKB -> NFKB1/RELA
NFKB1/RELA => IL1A/IL1B; TNF

Genes
129032719: LOW QUALITY PROTEIN: succinate dehydrogenase [ubiquinone] flavoprotein subunit, mitochondrial-like [K00234; EC 1.3.5.1]
129033000: LOW QUALITY PROTEIN: succinate dehydrogenase [ubiquinone] flavoprotein subunit, mitochondrial-like [K00234; EC 1.3.5.1]
129033011: LOW QUALITY PROTEIN: succinate dehydrogenase [ubiquinone] flavoprotein subunit, mitochondrial-like [K00234; EC 1.3.5.1]
SDHA (129036508): (RefSeq) succinate dehydrogenase [ubiquinone] flavoprotein subunit, mitochondrial isoform X1 [K00234; EC 1.3.5.1]
SDHB (129006423): (RefSeq) succinate dehydrogenase [ubiquinone] iron-sulfur subunit, mitochondrial [K00235; EC 1.3.5.1]
SDHC (129044132): succinate dehydrogenase (ubiquinone) cytochrome b560 subunit [K00236]
SDHD (129008258): succinate dehydrogenase (ubiquinone) membrane anchor subunit [K00237]
UQCRFS1 (129020639): cytochrome b-c1 complex subunit Rieske, mitochondrial [K00411; EC 7.1.1.8]
CYTB (807904): ubiquinol-cytochrome c reductase cytochrome b subunit [K00412]
CYC1 (129042180): ubiquinol-cytochrome c reductase cytochrome c1 subunit [K00413]
UQCRC1 (129033342): cytochrome b-c1 complex subunit 1, mitochondrial [K00414]
129015030: cytochrome b-c1 complex subunit 2, mitochondrial-like isoform X1 [K00415]
UQCRC2 (129016311): cytochrome b-c1 complex subunit 2, mitochondrial [K00415]
134738563: cytochrome b-c1 complex subunit 2, mitochondrial-like isoform X1 [K00415]
129030789: ubiquinol-cytochrome c reductase subunit 6 [K00416]
UQCRH (129037420): ubiquinol-cytochrome c reductase subunit 6 [K00416]
129041252: ubiquinol-cytochrome c reductase subunit 6 [K00416]
129035607: ubiquinol-cytochrome c reductase subunit 8 [K00418]
UQCRQ (129036385): ubiquinol-cytochrome c reductase subunit 8 [K00418]
UQCR10 (129023494): ubiquinol-cytochrome c reductase subunit 9 [K00419]
129024080: ubiquinol-cytochrome c reductase subunit 9 [K00419]
UQCR11 (129020694): ubiquinol-cytochrome c reductase subunit 10 [K00420]
PIK3CD (129008277): (RefSeq) phosphatidylinositol 4,5-bisphosphate 3-kinase catalytic subunit delta isoform isoform X1 [K00922; EC 2.7.1.153]
PIK3CB (129033450): (RefSeq) phosphatidylinositol 4,5-bisphosphate 3-kinase catalytic subunit beta isoform isoform X1 [K00922; EC 2.7.1.153]
PIK3CA (129034089): (RefSeq) phosphatidylinositol 4,5-bisphosphate 3-kinase catalytic subunit alpha isoform [K00922; EC 2.7.1.153]
BAX (129020237): (RefSeq) apoptosis regulator BAX isoform X2 [K02159]
CASP3 (129034663): (RefSeq) caspase-3 [K02187; EC 3.4.22.56]
COX1 (807908): (RefSeq) cytochrome c oxidase subunit I [K02256; EC 7.1.1.9]
COX3 (807901): cytochrome c oxidase subunit 3 [K02262]
COX4I1 (129015346): cytochrome c oxidase subunit 4 [K02263]
COX4I2 (129021471): cytochrome c oxidase subunit 4 [K02263]
129011512: cytochrome c oxidase subunit 5a [K02264]
COX5A (129014341): cytochrome c oxidase subunit 5a [K02264]
COX5B (129030520): cytochrome c oxidase subunit 5b [K02265]
129035103: cytochrome c oxidase subunit 5b [K02265]
COX6A1 (129010587): cytochrome c oxidase subunit 6a [K02266]
COX6A2 (129015741): cytochrome c oxidase subunit 6a [K02266]
COX6B1 (129019511): cytochrome c oxidase subunit 6b [K02267]
COX6B2 (129020066): cytochrome c oxidase subunit 6b [K02267]
129022362: cytochrome c oxidase subunit 6c [K02268]
COX6C (129042027): cytochrome c oxidase subunit 6c [K02268]
COX7A1 (129019547): cytochrome c oxidase subunit 7a [K02270]
COX7A2L (129030181): cytochrome c oxidase subunit 7a [K02270]
129035397: cytochrome c oxidase subunit 7a [K02270]
COX7A2 (129039380): cytochrome c oxidase subunit 7a [K02270]
129012698: cytochrome c oxidase subunit 7b [K02271]
129022126: cytochrome c oxidase subunit 7b [K02271]
129023249: cytochrome c oxidase subunit 7b [K02271]
COX7B (129025132): cytochrome c oxidase subunit 7b [K02271]
COX7B2 (129035601): cytochrome c oxidase subunit 7b [K02271]
129011911: cytochrome c oxidase subunit 7c [K02272]
129019589: cytochrome c oxidase subunit 7c [K02272]
COX7C (129037122): cytochrome c oxidase subunit 7c [K02272]
129044097: cytochrome c oxidase subunit 7c [K02272]
COX8A (129008825): cytochrome c oxidase subunit 8 [K02273]
COX8C (129012110): cytochrome c oxidase subunit 8 [K02273]
NFKB1 (129034831): nuclear factor NF-kappa-B p105 subunit [K02580]
PIK3R2 (129020276): phosphoinositide-3-kinase regulatory subunit alpha/beta/delta [K02649]
PIK3R1 (129036613): phosphoinositide-3-kinase regulatory subunit alpha/beta/delta [K02649]
PIK3R3 (129037454): phosphoinositide-3-kinase regulatory subunit alpha/beta/delta [K02649]
GSK3B (129033779): (RefSeq) glycogen synthase kinase-3 beta isoform X1 [K03083; EC 2.7.11.26]
TNF (129038427): (RefSeq) tumor necrosis factor isoform X1 [K03156]
TNFRSF1A (129009762): tumor necrosis factor receptor superfamily member 1A [K03158]
TRAF2 (129044456): (RefSeq) TNF receptor-associated factor 2 isoform X1 [K03173; EC 2.3.2.27]
EIF2S1 (129012690): translation initiation factor 2 subunit 1 [K03237]
NDUFS1 (129031966): (RefSeq) NADH-ubiquinone oxidoreductase 75 kDa subunit, mitochondrial [K03934; EC 7.1.1.2]
NDUFS2 (129045301): (RefSeq) NADH dehydrogenase [ubiquinone] iron-sulfur protein 2, mitochondrial isoform X1 [K03935; EC 7.1.1.2]
NDUFS3 (129008005): (RefSeq) NADH dehydrogenase [ubiquinone] iron-sulfur protein 3, mitochondrial [K03936; EC 7.1.1.2]
129024148: NADH dehydrogenase (ubiquinone) Fe-S protein 4 [K03937]
NDUFS4 (129037477): NADH dehydrogenase (ubiquinone) Fe-S protein 4 [K03937]
129017873: NADH dehydrogenase (ubiquinone) Fe-S protein 5 [K03938]
129035732: NADH dehydrogenase (ubiquinone) Fe-S protein 5 [K03938]
NDUFS5 (129040103): NADH dehydrogenase (ubiquinone) Fe-S protein 5 [K03938]
134740149: NADH dehydrogenase (ubiquinone) Fe-S protein 5 [K03938]
NDUFS6 (129036909): NADH dehydrogenase (ubiquinone) Fe-S protein 6 [K03939]
NDUFS7 (129020683): (RefSeq) NADH dehydrogenase [ubiquinone] iron-sulfur protein 7, mitochondrial isoform X1 [K03940; EC 7.1.1.2]
NDUFS8 (129008205): (RefSeq) NADH dehydrogenase [ubiquinone] iron-sulfur protein 8, mitochondrial isoform X2 [K03941; EC 7.1.1.2]
NDUFV1 (129007675): (RefSeq) NADH dehydrogenase [ubiquinone] flavoprotein 1, mitochondrial isoform X1 [K03942; EC 7.1.1.2]
NDUFV2 (129018915): (RefSeq) NADH dehydrogenase [ubiquinone] flavoprotein 2, mitochondrial isoform X1 [K03943; EC 7.1.1.2]
NDUFV3 (129022316): NADH dehydrogenase (ubiquinone) flavoprotein 3 [K03944]
NDUFA1 (129024255): NADH dehydrogenase (ubiquinone) 1 alpha subcomplex subunit 1 [K03945]
129010280: NADH dehydrogenase (ubiquinone) 1 alpha subcomplex subunit 2 [K03946]
NDUFA2 (129037286): NADH dehydrogenase (ubiquinone) 1 alpha subcomplex subunit 2 [K03946]
129011914: NADH dehydrogenase (ubiquinone) 1 alpha subcomplex subunit 3 [K03947]
129015787: NADH dehydrogenase (ubiquinone) 1 alpha subcomplex subunit 3 [K03947]
NDUFA3 (129019753): NADH dehydrogenase (ubiquinone) 1 alpha subcomplex subunit 3 [K03947]
129033361: NADH dehydrogenase (ubiquinone) 1 alpha subcomplex subunit 3 [K03947]
129008593: NADH dehydrogenase (ubiquinone) 1 alpha subcomplex subunit 4 [K03948]
COXFA4L2 (129010954): NADH dehydrogenase (ubiquinone) 1 alpha subcomplex subunit 4 [K03948]
129024186: NADH dehydrogenase (ubiquinone) 1 alpha subcomplex subunit 4 [K03948]
129032412: NADH dehydrogenase (ubiquinone) 1 alpha subcomplex subunit 4 [K03948]
COXFA4 (129041160): NADH dehydrogenase (ubiquinone) 1 alpha subcomplex subunit 4 [K03948]
129044387: NADH dehydrogenase (ubiquinone) 1 alpha subcomplex subunit 4 [K03948]
129015260: NADH dehydrogenase (ubiquinone) 1 alpha subcomplex subunit 5 [K03949]
129036830: NADH dehydrogenase (ubiquinone) 1 alpha subcomplex subunit 5 [K03949]
NDUFA5 (129041283): NADH dehydrogenase (ubiquinone) 1 alpha subcomplex subunit 5 [K03949]
129042074: NADH dehydrogenase (ubiquinone) 1 alpha subcomplex subunit 5 [K03949]
129044488: NADH dehydrogenase (ubiquinone) 1 alpha subcomplex subunit 5 [K03949]
NDUFA6 (129023338): NADH dehydrogenase (ubiquinone) 1 alpha subcomplex subunit 6 [K03950]
NDUFA7 (129021222): NADH dehydrogenase (ubiquinone) 1 alpha subcomplex subunit 7 [K03951]
NDUFA8 (129044070): NADH dehydrogenase (ubiquinone) 1 alpha subcomplex subunit 8 [K03952]
NDUFA9 (129010463): NADH dehydrogenase (ubiquinone) 1 alpha subcomplex subunit 9 [K03953]
NDUFA10 (129031389): NADH dehydrogenase (ubiquinone) 1 alpha subcomplex subunit 10 [K03954]
NDUFAB1 (129015543): NADH dehydrogenase (ubiquinone) 1 alpha/beta subcomplex 1, acyl-carrier protein [K03955]
NDUFA11 (129019803): NADH dehydrogenase (ubiquinone) 1 alpha subcomplex subunit 11 [K03956]
NDUFB1 (129012738): NADH dehydrogenase (ubiquinone) 1 beta subcomplex subunit 1 [K03957]
NDUFB2 (129041339): NADH dehydrogenase (ubiquinone) 1 beta subcomplex subunit 2 [K03958]
129012564: NADH dehydrogenase (ubiquinone) 1 beta subcomplex subunit 3 [K03959]
NDUFB3 (129031083): NADH dehydrogenase (ubiquinone) 1 beta subcomplex subunit 3 [K03959]
NDUFB4 (129033825): NADH dehydrogenase (ubiquinone) 1 beta subcomplex subunit 4 [K03960]
129035579: NADH dehydrogenase (ubiquinone) 1 beta subcomplex subunit 4 [K03960]
NDUFB5 (129032366): NADH dehydrogenase (ubiquinone) 1 beta subcomplex subunit 5 [K03961]
129038134: NADH dehydrogenase (ubiquinone) 1 beta subcomplex subunit 5 [K03961]
NDUFB6 (129044715): NADH dehydrogenase (ubiquinone) 1 beta subcomplex subunit 6 [K03962]
NDUFB7 (129019372): NADH dehydrogenase (ubiquinone) 1 beta subcomplex subunit 7 [K03963]
NDUFB8 (129045316): NADH dehydrogenase (ubiquinone) 1 beta subcomplex subunit 8 [K03964]
NDUFB9 (129042730): NADH dehydrogenase (ubiquinone) 1 beta subcomplex subunit 9 [K03965]
NDUFB10 (129015957): NADH dehydrogenase (ubiquinone) 1 beta subcomplex subunit 10 [K03966]
NDUFC1 (129035816): NADH dehydrogenase (ubiquinone) 1 subunit C1 [K03967]
NDUFC2 (129007253): NADH dehydrogenase (ubiquinone) 1 subunit C2 [K03968]
129014315: cyclic AMP-dependent transcription factor ATF-4 [K04374]
ATF4 (129023445): cyclic AMP-dependent transcription factor ATF-4 [K04374]
FOS (129012966): proto-oncogene protein c-fos [K04379]
IL1A (129030332): (RefSeq) interleukin-1 alpha [K04383]
FASLG (129012290): (RefSeq) tumor necrosis factor ligand superfamily member 6 isoform X1 [K04389]
129024652: Ras-related C3 botulinum toxin substrate 1 [K04392]
RAC1 (129041044): Ras-related C3 botulinum toxin substrate 1 [K04392]
CDC42 (129044198): cell division control protein 42 [K04393]
CASP7 (129045277): (RefSeq) caspase-7 isoform X1 [K04397; EC 3.4.22.60]
CASP8 (129032088): (RefSeq) caspase-8 isoform X1 [K04398; EC 3.4.22.61]
MAP3K11 (129008421): (RefSeq) mitogen-activated protein kinase kinase kinase 11 [K04419; EC 2.7.11.25]
MAP3K5 (129038517): (RefSeq) mitogen-activated protein kinase kinase kinase 5 [K04426; EC 2.7.11.25]
MAPK10 (129035125): (RefSeq) mitogen-activated protein kinase 10 isoform X1 [K04440; EC 2.7.11.24]
MAPK9 (129036749): (RefSeq) mitogen-activated protein kinase 9 isoform X1 [K04440; EC 2.7.11.24]
MAPK8 (129045142): (RefSeq) mitogen-activated protein kinase 8 isoform X1 [K04440; EC 2.7.11.24]
MAPK12 (129023434): (RefSeq) mitogen-activated protein kinase 12 isoform X7 [K04441; EC 2.7.11.24]
MAPK11 (129023436): (RefSeq) mitogen-activated protein kinase 11 isoform X1 [K04441; EC 2.7.11.24]
MAPK14 (129038359): (RefSeq) mitogen-activated protein kinase 14 isoform X2 [K04441; EC 2.7.11.24]
MAPK13 (129038547): (RefSeq) mitogen-activated protein kinase 13 isoform X1 [K04441; EC 2.7.11.24]
JUN (129036837): transcription factor AP-1 [K04448]
DDIT3 (129010950): DNA damage-inducible transcript 3 [K04452]
AKT1 (129012311): (RefSeq) RAC-alpha serine/threonine-protein kinase isoform X1 [K04456; EC 2.7.11.1]
AKT2 (129019700): (RefSeq) RAC-beta serine/threonine-protein kinase isoform X1 [K04456; EC 2.7.11.1]
AKT3 (129043915): (RefSeq) RAC-gamma serine/threonine-protein kinase isoform X1 [K04456; EC 2.7.11.1]
IL1B (129030333): (RefSeq) interleukin-1 beta [K04519]
INS (129007934): (RefSeq) insulin [K04526]
INSR (129020822): (RefSeq) insulin receptor isoform X1 [K04527; EC 2.7.10.1]
129044937: LOW QUALITY PROTEIN: insulin receptor-like [K04527; EC 2.7.10.1]
SOCS3 (129016900): suppressor of cytokine signaling 3 [K04696]
BID (129023041): BH3 interacting domain death agonist [K04726]
RELA (129008417): transcription factor p65 [K04735]
IL6R (129018707): interleukin 6 receptor [K05055]
LEPR (129035298): leptin receptor isoform X1 [K05062]
IL6 (129040398): (RefSeq) interleukin-6 isoform X1 [K05405]
LEP (129041157): leptin isoform X1 [K05424]
ITCH (129021404): (RefSeq) E3 ubiquitin-protein ligase Itchy homolog isoform X1 [K05632; EC 2.3.2.26]
IRS2 (129011530): insulin receptor substrate 2 [K07187]
SREBF1 (129018048): sterol regulatory element-binding transcription factor 1 [K07197]
PRKAA2 (129011736): (RefSeq) 5'-AMP-activated protein kinase catalytic subunit alpha-2 isoform X1 [K07198; EC 2.7.11.31]
PRKAA1 (129037473): (RefSeq) 5'-AMP-activated protein kinase catalytic subunit alpha-1 isoform X1 [K07198; EC 2.7.11.31]
PRKAB1 (129009975): 5'-AMP-activated protein kinase, regulatory beta subunit [K07199]
PRKAB2 (129028477): 5'-AMP-activated protein kinase, regulatory beta subunit [K07199]
PRKAG1 (129009396): 5'-AMP-activated protein kinase, regulatory gamma subunit [K07200]
PRKAG3 (129031814): 5'-AMP-activated protein kinase, regulatory gamma subunit [K07200]
PRKAG2 (129039991): 5'-AMP-activated protein kinase, regulatory gamma subunit [K07200]
IKBKB (129043119): (RefSeq) inhibitor of nuclear factor kappa-B kinase subunit beta isoform X2 [K07209; EC 2.7.11.10]
PPARA (129023208): peroxisome proliferator-activated receptor alpha [K07294]
ADIPOQ (129033936): (RefSeq) adiponectin [K07296]
ADIPOR2 (129009732): adiponectin receptor [K07297]
ADIPOR1 (129035184): adiponectin receptor [K07297]
CYP2E1 (129006033): cytochrome P450 family 2 subfamily E1 [K07415; EC 1.14.14.-]
RXRA (129043751): retinoid X receptor alpha [K08524]
PPARG (129032700): peroxisome proliferator-activated receptor gamma [K08530]
NR1H3 (129008018): liver X receptor alpha [K08536]
129007456: cytochrome c [K08738]
129011544: cytochrome c [K08738]
129011861: cytochrome c [K08738]
129011906: cytochrome c [K08738]
129015902: cytochrome c [K08738]
129024929: cytochrome c [K08738]
129029732: cytochrome c [K08738]
129031577: cytochrome c [K08738]
CYCS (129040981): cytochrome c [K08738]
129041719: cytochrome c [K08738]
129042709: cytochrome c [K08738]
129042841: cytochrome c [K08738]
129042854: cytochrome c [K08738]
GSK3A (129019870): (RefSeq) glycogen synthase kinase-3 alpha [K08822; EC 2.7.11.26]
ERN1 (129017961): (RefSeq) serine/threonine-protein kinase/endoribonuclease IRE1 [K08852; EC 2.7.11.1, 3.1.26.-]
EIF2AK3 (129025041): (RefSeq) eukaryotic translation initiation factor 2-alpha kinase 3 isoform X1 [K08860; EC 2.7.11.1]
XBP1 (129022765): X box-binding protein 1 [K09027]
CEBPA (129020415): CCAAT/enhancer binding protein (C/EBP), alpha [K09055]
MLXIP (129009242): MAX-like protein X [K09113]
MLX (129017285): MAX-like protein X [K09113]
MLXIPL (129040022): MAX-like protein X [K09113]
129035087: interleukin-8-like [K10030]
CXCL8 (129035726): (RefSeq) interleukin-8 [K10030]
NDUFB11 (129024020): NADH dehydrogenase (ubiquinone) 1 beta subcomplex subunit 11 [K11351]
NDUFA12 (129010442): NADH dehydrogenase (ubiquinone) 1 alpha subcomplex subunit 12 [K11352]
NDUFA13 (129020557): NADH dehydrogenase (ubiquinone) 1 alpha subcomplex subunit 13 [K11353]
PKLR (129017990): (RefSeq) pyruvate kinase PKLR isoform X1 [K12406; EC 2.7.1.40]
TGFB1 (129021011): (RefSeq) transforming growth factor beta-1 proprotein isoform X2 [K13375]
IRS1 (129031768): insulin receptor substrate 1 [K16172]
BCL2L11 (129030386): Bcl-2-like protein 11 [K16341]
